EMBL GEMs Desulfotomaculum gibsoniae DSM 7213: Transport, Outer Membrane
Organism: Desulfotomaculum gibsoniae DSM 7213
5 reactions.
The model file names no subsystems; reactions are grouped by the subsystem or pathway that their identifiers have in BiGG, VMH, KEGG or MetaCyc, so a group may be only a fragment of its pathway.

- 1,3-Propanediol [extracellular space] ⇌ 1,3-Propanediol [periplasm]. 1,3-propanediol transporter via diffusion (extracellular to periplasm), no gene assigned.
- 3-Methylbutanoic acid [extracellular space] ⇌ 3-Methylbutanoic acid [periplasm]. 3-methylbutanoic acid transport via diffusion (extracellular to periplasm), no gene assigned.
- Arsenate [extracellular space] ⇌ Arsenate [periplasm]. Arsenate transporter (extracellular to periplasm), no gene assigned.
- 4-Hydroxyphenylacetate [extracellular space] ⇌ 4-Hydroxyphenylacetate [periplasm]. 4-hydroxyphenylacetate transport via diffusion (extracellular to periplasm), no gene assigned.
- Oxalate [extracellular space] ⇌ Oxalate [periplasm]. Oxalate:Formate antiporter (extracellular to periplasm), no gene assigned.